# Endocrine resistance - Peromyscus maniculatus bairdii (prairie deer mouse)
KEGG pathway pmav01522
Organism: Peromyscus maniculatus bairdii (prairie deer mouse) (Eukaryotes > Animals > Mammals > Rodents)
Projected from a reference pathway through KEGG orthologs, so not all of it need apply to this organism.
Only part of this genome's gene assignments is listed here.
Class: Human Diseases > Drug resistance: antineoplastic

[Interactions and regulation (reference wiring, genes placed by orthology)]
Endoxifen inhibits Esr1/Esr2.
Fulvestrant (JAN/USP/INN) inhibits Esr1/Esr2.
Estradiol-17beta has lost its interaction with Esr1/Esr2.
Esr1/Esr2 binds Ncoa3.
Src activates Mmp2.
Mmp2 activates Hbegf.
Hbegf activates Hbegf.
Hbegf activates Egfr.
Egfr activates Shc1 group (Shc1, Shc2, Shc3, Shc4) and Pik3cb group (Pik3cb, Pik3ca, Pik3cd, Pik3r1, Pik3r2, Pik3r3).
Shc1 group activates Grb2.
Grb2 activates Sos2/Sos1.
Sos2/Sos1 activates Hras/Kras/Nras.
Hras/Kras/Nras activates Araf/Braf/Raf1.
Araf/Braf/Raf1 activates Map2k1/Map2k2 by phosphorylation.
Map2k1/Map2k2 activates Mapk3/Mapk1 by phosphorylation.
Mapk3/Mapk1 activates Jun and Fos by phosphorylation.
Pik3cb group indirectly activates Akt1/Akt2/Akt3.
Akt1/Akt2/Akt3 indirectly activates Mtor.
Mtor activates Rps6kb2/Rps6kb1.
Rps6kb2/Rps6kb1 activates Ncoa3, Esr1/Esr2 and Fos/Jun/Sp1 by phosphorylation.
Ncoa3 binds Fos/Jun/Sp1.
Adcy1 group (Adcy1, Adcy2, Adcy3, Adcy4, Adcy5, Adcy6, Adcy7, Adcy8, Adcy9) activates 3',5'-Cyclic AMP.
3',5'-Cyclic AMP activates Prkaca/Prkacb.
Prkaca/Prkacb inhibits Araf/Braf/Raf1 by phosphorylation.
Prkaca/Prkacb activates Esr1/Esr2, Ncoa3, Fos/Jun/Sp1 and Rps6kb2/Rps6kb1 by phosphorylation.
Esr1/Esr2 binds Ncor1.
Igf1 activates Igf1r.
Igf1r activates Shc1 group and Pik3cb group.
Erbb2 activates Shc1 group and Pik3cb group.
Ptk2 binds Src.
Ptk2 activates Pik3cb group.
Ncoa3 binds Src.
Src activates Esr1/Esr2, Ncoa3 and Fos/Jun/Sp1 by phosphorylation.
Mapk12 group (Mapk12, Mapk11, Mapk13, Mapk14) activates Esr1/Esr2, Ncoa3 and Fos/Jun/Sp1 by phosphorylation.
Jag1/Jag2 activates Notch1 group (Notch1, Notch2, Notch3, Notch4).
Bcl2 inhibits Bax and Bad.
Mapk8/Mapk9/Mapk10 activates Esr1/Esr2, Ncoa3 and Fos/Jun/Sp1 by phosphorylation.
Mdm2/143270516 [MDM2] inhibits Tp53.
Tp53 activates Cdkn2c, Cdkn1a and Cdkn1b.
Cdkn1a inhibits Cdk4.
Cdk4 inhibits Rb1.
Rb1 inhibits E2f1/E2f2/E2f3.
Cdkn1b inhibits Cdk4.
Cdkn2c inhibits Cdk4.
Ccnd1 activates Cdk4.
Dll4/Dll3/Dll1 activates Notch1 group.

[Genes]
Pik3cb (102906892): phosphatidylinositol-4,5-bisphosphate 3-kinase catalytic subunit alpha/beta/delta [K00922; EC 2.7.1.153]
Pik3ca (102918619): phosphatidylinositol-4,5-bisphosphate 3-kinase catalytic subunit alpha/beta/delta [K00922; EC 2.7.1.153]
Pik3cd (102928290): phosphatidylinositol-4,5-bisphosphate 3-kinase catalytic subunit alpha/beta/delta [K00922; EC 2.7.1.153]
Mmp2 (102925804): matrix metalloproteinase-2 (gelatinase A) [K01398; EC 3.4.24.24]
Cdk4 (102904190): (RefSeq) cyclin-dependent kinase 4 [K02089; EC 2.7.11.22]
Bad (102907851): Bcl-2-antagonist of cell death [K02158]
Bax (102925506): apoptosis regulator BAX [K02159]
Bcl2 (102924085): apoptosis regulator Bcl-2 [K02161]
Notch1 (102924449): Notch 1 [K02599]
Pik3r1 (102905601): phosphoinositide-3-kinase regulatory subunit alpha/beta/delta [K02649]
Pik3r2 (102908587): phosphoinositide-3-kinase regulatory subunit alpha/beta/delta [K02649]
Pik3r3 (102926430): phosphoinositide-3-kinase regulatory subunit alpha/beta/delta [K02649]
Hras (102905357): GTPase HRas [K02833]
Sos2 (102904772): son of sevenless [K03099]
Sos1 (102907762): son of sevenless [K03099]
Prkaca (102906259): (RefSeq) cAMP-dependent protein kinase catalytic subunit alpha isoform X1 [K04345; EC 2.7.11.11]
Prkacb (102911827): (RefSeq) cAMP-dependent protein kinase catalytic subunit beta isoform X1 [K04345; EC 2.7.11.11]
Egfr (102910428): (RefSeq) epidermal growth factor receptor isoform X1 [K04361; EC 2.7.10.1]
Grb2 (102905749): growth factor receptor-bound protein 2 [K04364]
Braf (102907686): (RefSeq) serine\/threonine-protein kinase B-raf isoform X10 [K04365; EC 2.7.11.1]
Raf1 (102913391): (RefSeq) RAF proto-oncogene serine\/threonine-protein kinase [K04366; EC 2.7.11.1]
Map2k1 (102908507): (RefSeq) dual specificity mitogen-activated protein kinase kinase 1 isoform X1 [K04368; EC 2.7.12.2]
Map2k2 (102918665): (RefSeq) dual specificity mitogen-activated protein kinase kinase 2 isoform X2 [K04369; EC 2.7.12.2]
Mapk3 (102904106): (RefSeq) mitogen-activated protein kinase 3 [K04371; EC 2.7.11.24]
Mapk1 (102918009): (RefSeq) mitogen-activated protein kinase 1 [K04371; EC 2.7.11.24]
Fos (102918285): proto-oncogene protein c-fos [K04379]
Mapk8 (102908318): (RefSeq) mitogen-activated protein kinase 8 isoform X1 [K04440; EC 2.7.11.24]
Mapk9 (102909110): (RefSeq) mitogen-activated protein kinase 9 isoform X1 [K04440; EC 2.7.11.24]
Mapk10 (102917009): (RefSeq) mitogen-activated protein kinase 10 isoform X2 [K04440; EC 2.7.11.24]
Mapk12 (102915965): (RefSeq) mitogen-activated protein kinase 12 [K04441; EC 2.7.11.24]
Mapk11 (102916291): (RefSeq) mitogen-activated protein kinase 11 isoform X7 [K04441; EC 2.7.11.24]
Mapk13 (102920948): (RefSeq) mitogen-activated protein kinase 13 [K04441; EC 2.7.11.24]
Mapk14 (102921259): (RefSeq) mitogen-activated protein kinase 14 isoform X2 [K04441; EC 2.7.11.24]
Jun (102928375): transcription factor AP-1 [K04448]
Tp53 (102922013): (RefSeq) cellular tumor antigen p53 isoform X1 [K04451]
Akt1 (102913956): (RefSeq) RAC-alpha serine\/threonine-protein kinase [K04456; EC 2.7.11.1]
Akt2 (102916483): (RefSeq) RAC-beta serine\/threonine-protein kinase isoform X1 [K04456; EC 2.7.11.1]
Akt3 (102925608): (RefSeq) RAC-gamma serine\/threonine-protein kinase isoform X1 [K04456; EC 2.7.11.1]
Ccnd1 (102915346): G1/S-specific cyclin-D1 [K04503]
Ncor1 (102924504): (RefSeq) nuclear receptor corepressor 1 isoform X1 [K04650]
Sp1 (102911933): transcription factor Sp1 [K04684]
Rps6kb2 (102910356): (RefSeq) ribosomal protein S6 kinase beta-2 [K04688; EC 2.7.11.1]
Rps6kb1 (102921049): (RefSeq) ribosomal protein S6 kinase beta-1 isoform X2 [K04688; EC 2.7.11.1]
Erbb2 (102909538): (RefSeq) receptor tyrosine-protein kinase erbB-2 [K05083; EC 2.7.10.1]
Igf1r (102917869): (RefSeq) insulin-like growth factor 1 receptor isoform X1 [K05087; EC 2.7.10.1]
Igf1 (102916315): insulin-like growth factor 1 [K05459]
Abcb11 (102920587): ATP-binding cassette, subfamily B (MDR/TAP), member 11 [K05664]
Src (102903223): (RefSeq) proto-oncogene tyrosine-protein kinase Src isoform X1 [K05704; EC 2.7.10.2]
Ptk2 (102925932): (RefSeq) focal adhesion kinase 1 isoform X4 [K05725; EC 2.7.10.2]
Dll4 (102913293): delta [K06051]
Dll3 (102913529): delta [K06051]
Dll1 (102922972): delta [K06051]
Jag1 (102908045): (RefSeq) protein jagged-1 [K06052]
Shc1 (102912745): SHC-transforming protein 1 [K06279]
Rb1 (102926964): retinoblastoma-associated protein [K06618]
E2f3 (102914176): transcription factor E2F3 [K06620]
Cdkn2c (102922455): cyclin-dependent kinase inhibitor 2C [K06622]
Cdkn1b (102927400): cyclin-dependent kinase inhibitor 1B [K06624]
Cdkn1a (102918080): cyclin-dependent kinase inhibitor 1A [K06625]
Mdm2 (102928275): E3 ubiquitin-protein ligase Mdm2 [K06643; EC 2.3.2.27]
143270516: E3 ubiquitin-protein ligase Mdm2 [K06643; EC 2.3.2.27]
Mtor (102909047): (RefSeq) serine\/threonine-protein kinase mTOR [K07203; EC 2.7.11.1]
Kras (102914260): GTPase KRas [K07827]
Nras (102928135): GTPase NRas [K07828]
Adcy1 (102907490): adenylate cyclase 1 [K08041; EC 4.6.1.1]
Adcy2 (102910192): adenylate cyclase 2 [K08042; EC 4.6.1.1]
Adcy3 (102929035): adenylate cyclase 3 [K08043; EC 4.6.1.1]
Adcy4 (102916432): adenylate cyclase 4 [K08044; EC 4.6.1.1]
Adcy5 (102925762): adenylate cyclase 5 [K08045; EC 4.6.1.1]
Adcy6 (102911359): adenylate cyclase 6 [K08046; EC 4.6.1.1]
Adcy7 (102912717): adenylate cyclase 7 [K08047; EC 4.6.1.1]
Adcy8 (102916089): adenylate cyclase 8 [K08048; EC 4.6.1.1]
Adcy9 (102903436): adenylate cyclase 9 [K08049; EC 4.6.1.1]
Hbegf (102906139): heparin-binding EGF-like growth factor [K08523]
Esr1 (102925358): estrogen receptor alpha [K08550]
Esr2 (102925022): estrogen receptor beta [K08551]
Araf (102908602): (RefSeq) serine\/threonine-protein kinase A-Raf isoform X2 [K08845; EC 2.7.11.1]
E2f2 (102915886): transcription factor E2F2 [K09389]
Ncoa3 (102910807): (RefSeq) nuclear receptor coactivator 3 isoform X1 [K11256; EC 2.3.1.48]
Shc2 (102908866): SHC-transforming protein 2 [K17447]
Shc3 (102924416): SHC-transforming protein 3 [K17448]
Shc4 (102920173): SHC-transforming protein 4 [K17449]
E2f1 (102910616): transcription factor E2F1 [K17454]
Notch2 (102918584): Notch 2 [K20994]
Notch3 (102910809): Notch 3 [K20995]
Notch4 (102905027): Notch 4 [K20996]
Jag2 (102921062): jagged-2 [K21635]
